Organism: Alcaligenes faecalis ZD02, genome GCF_000967305.2 (Betaproteobacteria); 8 of 16 orthologous groups of one pathway present.

- RpoA, DNA-directed RNA polymerase, alpha subunit/40 kD subunit (COG0202): UZ73_RS11250 (WP_003805337.1, 327 aa)
- RpoB, DNA-directed RNA polymerase, beta subunit/140 kD subunit (COG0085): UZ73_RS19115 (WP_042489510.1, 1370 aa)
- RpoC, DNA-directed RNA polymerase, beta' subunit/160 kD subunit (COG0086): UZ73_RS19110 (WP_042489507.1, 1420 aa)
- RpoD, DNA-directed RNA polymerase, sigma subunit (sigma70/sigma32) (COG0568): UZ73_RS01855 (WP_042481518.1, 740 aa), UZ73_RS11680 (WP_009457472.1, 298 aa)
- RpoE, DNA-directed RNA polymerase specialized sigma subunit, sigma24 family (COG1595): UZ73_RS01140 (WP_045929996.1, 168 aa), UZ73_RS01205 (WP_045930005.1, 167 aa), UZ73_RS01225 (WP_109088423.1, 167 aa), UZ73_RS03310 (WP_009456579.1, 200 aa), UZ73_RS05980 (WP_045931022.1, 106 aa), UZ73_RS06255 (WP_045930996.1, 167 aa), UZ73_RS08210 (WP_045930780.1, 168 aa), UZ73_RS09395 (WP_045930594.1, 168 aa), UZ73_RS09530 (WP_045930580.1, 175 aa), UZ73_RS10215 (WP_045930611.1, 174 aa), UZ73_RS10250 (WP_045930514.1, 186 aa), UZ73_RS11365 (WP_045929377.1, 166 aa), UZ73_RS11775 (WP_223253978.1, 189 aa), UZ73_RS11815 (WP_045929780.1, 182 aa), UZ73_RS12655 (WP_042485975.1, 168 aa), UZ73_RS12740 (WP_045929546.1, 184 aa), UZ73_RS12755 (WP_052695548.1, 216 aa), UZ73_RS13350 (WP_045929605.1, 170 aa), UZ73_RS14915 (WP_045931238.1, 174 aa), UZ73_RS15845 (WP_026484514.1, 164 aa), UZ73_RS15880 (WP_045931696.1, 170 aa), UZ73_RS17115 (WP_045931551.1, 165 aa), UZ73_RS18085 (WP_052695841.1, 569 aa)
- RpoN, DNA-directed RNA polymerase specialized sigma subunit, sigma54 homolog (COG1508): UZ73_RS09910 (WP_045930547.1, 461 aa), UZ73_RS14365 (WP_045929742.1, 458 aa)
- RpoZ, DNA-directed RNA polymerase, subunit K/omega (COG1758): UZ73_RS00715 (WP_003799665.1, 67 aa)
- FliA, DNA-directed RNA polymerase specialized sigma subunit (COG1191): UZ73_RS15665 (WP_045931725.1, 253 aa)
Not found in this genome: RpoE (COG3343), RpoEps (COG5503), RpoF (COG1460), RPB5 (COG2012), RPB7 (COG1095), RPB9 (COG1594), RPB11 (COG1761), RPC10 (COG1996)

Pathway or system: RNA polymerase.
